Entner-Doudoroff pathway in Methylophilales bacterium MBRS-H7

Class: Carbohydrate metabolism. Proteins placed by automatic annotation (unreviewed entries).

Member: phosphogluconate dehydratase (EC 4.2.1.12). Genes: edd (VI33_05480, A0A0H4J2Z4)
  6-phospho-D-gluconate = 2-dehydro-3-deoxy-6-phospho-D-gluconate + H2O [RHEA:17277]
